Metabolic network seed_Seed272947_1 of Rickettsia prowazekii (strain Madrid E): one group of reactions.

- hydrogen peroxide reductase (thioredoxin) (rxn09296): H2O2 + Thioredoxin => trdox + 2 H2O [cytoplasm]. Genes: peg.2

Group: Oxidoreductases: acting on a peroxide as acceptor (EC 1.11)
